RNA biosynthesis > DNA-binding transcriptional regulation > helix-turn-helix DNA-binding domain > MYB  transcription factor family > R2R3-MYB transcription factor family > subgroup transcription factor *(MYB5)
Solanum tuberosum, MapMan bin assignment (Mercator4 v7, UniTato)

Identifier: 14.5.3.9.2.19
Parent bin: RNA biosynthesis > DNA-binding transcriptional regulation > helix-turn-helix DNA-binding domain > MYB  transcription factor family > R2R3-MYB transcription factor family

Genes assigned to this bin (3):
- Soltu.DM.01G001190
- Soltu.DM.08G004870
- Soltu.DM.08G029830
